Protein biosynthesis > aminoacyl-tRNA synthetase activities > phenylalanine-tRNA ligase heterodimer > subunit beta
Actinidia chinensis, MapMan bin assignment (PLAZA 5.0)

Identifier: 17.2.16.2
Parent bin: Protein biosynthesis > aminoacyl-tRNA synthetase activities > phenylalanine-tRNA ligase heterodimer

Genes assigned to this bin (2):
- Actinidia35063
- Actinidia18960
